Organism: Klebsiella variicola 342, genome GCF_000019565.1 (Gammaproteobacteria); 13 of 18 orthologous groups of one pathway present.

- Glk, Glucokinase (COG0837; EC 2.7.1.2): KPK_RS06780 (WP_012540954.1, 321 aa)
- Pgi, Glucose-6-phosphate isomerase (COG0166; EC 5.3.1.9): KPK_RS24935 (WP_012543196.1, 549 aa)
- PfkA, 6-phosphofructokinase, ATP- or PPi-dependent (COG0205; EC 2.7.1.11;EC 2.7.1.90): KPK_RS25910 (WP_002882911.1, 320 aa), KPK_RS26065 (WP_008807898.1, 326 aa)
- RbsK, 6-phosphofructokinase, ribokinase family (COG0524; EC 2.7.1.11): KPK_RS00950 (WP_012540339.1, 311 aa), KPK_RS01135 (WP_008806922.1, 309 aa), KPK_RS09615 (WP_012541288.1, 320 aa), KPK_RS12670 (WP_008804868.1, 290 aa), KPK_RS18675 (WP_008805609.1, 313 aa), KPK_RS19315 (WP_012542550.1, 307 aa), KPK_RS20025 (WP_008805452.1, 434 aa), KPK_RS20560 (WP_008805365.1, 320 aa), KPK_RS23665 (WP_012543073.1, 637 aa), KPK_RS24580 (WP_012543156.1, 335 aa), KPK_RS26245 (WP_023340863.1, 310 aa)
- Fba, Fructose bisphosphate aldolase, class II (COG0191; EC 4.1.2.13): KPK_RS03605 (WP_008806452.1, 359 aa), KPK_RS20565 (WP_171004788.1, 284 aa), KPK_RS26050 (WP_012543283.1, 280 aa)
- FbaB, Fructose bisphosphate aldolase, class IA (COG1830; EC 4.1.2.13): KPK_RS07810 (WP_004201578.1, 350 aa), KPK_RS21150 (WP_002889868.1, 263 aa)
- TpiA, Triosephosphate isomerase (COG0149; EC 5.3.1.1): KPK_RS16265 (WP_012542224.1, 264 aa)
- GapA, Glyceraldehyde-3-phosphate dehydrogenase (COG0057; EC 1.2.1.12): KPK_RS03595 (WP_004205289.1, 342 aa), KPK_RS12720 (WP_012541720.1, 336 aa), KPK_RS14100 (WP_008805087.1, 332 aa), KPK_RS15450 (WP_008807628.1, 331 aa)
- Pgk, 3-phosphoglycerate kinase (COG0126; EC 2.7.2.3): KPK_RS03600 (WP_008806453.1, 387 aa)
- GpmA, Phosphoglycerate mutase, BPG-dependent (COG0588; EC 5.4.2.11): KPK_RS18055 (WP_002895089.1, 250 aa)
- GpmI, Phosphoglycerate mutase, BPG-independent (COG0696; EC 5.4.2.12): KPK_RS00685 (WP_008806854.1, 514 aa)
- Eno, Enolase (COG0148; EC 4.2.1.11): KPK_RS04830 (WP_008806243.1, 432 aa)
- PykF, Pyruvate kinase (COG0469; EC 2.7.1.40): KPK_RS09230 (WP_002911440.1, 480 aa), KPK_RS10485 (WP_012541397.1, 470 aa)
Not found in this genome: Hxk (COG5026), OxdD (COG2140), Pfk2 (COG4809), Fba1 (COG3588), ApgM (COG3635)

Pathway or system: Glycolysis.
